EMBL GEMs Oleiphilus messinensis ME102: Aromatic Acid Breakdown
Organism: Oleiphilus messinensis ME102
3 reactions and 2 genes.
The model file names no subsystems; reactions are grouped by the subsystem or pathway that their identifiers have in BiGG, VMH, KEGG or MetaCyc, so a group may be only a fragment of its pathway.

- H+ [periplasm] + 3 Hydroxyphenylacetic acid [periplasm] -> H+ [cytosol] + 3 Hydroxyphenylacetic acid [cytosol]. HPA permease, encoded by WP_087464098.1.
- H+ + NADH + O2 + 3 Hydroxyphenylacetic acid -> H2O + NAD+ + 3-4-Dihydroxyphenylacetate in the cytosol. HPA monooxygenase (EC 1.14.14.9), no gene assigned.
- Phenylacetic acid [extracellular space] <-> Phenylacetic acid [periplasm]. Phenylacetic acid transport via outer membrane porin, encoded by WP_087462499.1.